1,6-anhydro-N-acetylmuramate degradation in Peribacillus muralis

Class: Amino-sugar metabolism. Proteins placed by automatic annotation (unreviewed entries).

Member: anhydro-N-acetylmuramic acid kinase (EC 2.7.1.170). Genes: anmK (ABE28_013710, A0A1B3XQC3)
  1,6-anhydro-N-acetyl-beta-muramate + ATP + H2O = N-acetyl-D-muramate 6-phosphate + ADP + H(+) [RHEA:24952]
